One subsystem of AGORA2 Cohnella laeviribosi DSM 21336, a genome-scale metabolic model of Cohnella laeviribosi DSM 21336, version 2.01: 4 reactions and 2 genes.

1. Propanoate:CoA ligase (AMP-forming) irreversible
   ATP + H+ + Propionate -> Propinol adenylate + Diphosphate  (cytosol)
   Genes: F560_RS0117605

2. Propinol Adenylate:Coa Ligase (AMP-Forming) Ec:6.2.1.17 Ec:6.2.1.1
   Propinol adenylate + CoA <-> AMP + H+ + Propanoyl-CoA  (cytosol)
   Genes: F560_RS0117605

3. Isocitrate:NADP+ Oxidoreductase (Decarboxylating) Ec:1.1.1.42
   Isocitrate + NADP+ <-> oxalatosuccinate(3-) + H+ + NADPH  (cytosol)
   Genes: F560_RS0103260

4. Oxalosuccinate:NADP+ Oxidoreductase (Decarboxylating) Ec:1.1.1.42
   oxalatosuccinate(3-) + H+ -> 2-Oxoglutarate + CO2  (cytosol)
   Genes: F560_RS0103260

Subsystem: Unassigned